Organism: Nannizzia gypsea CBS 118893. Proteins placed by automatic annotation (unreviewed entries).

Sub-pathway: L-arginine from L-ornithine and carbamoyl phosphate
Step 3 of 3: argininosuccinate lyase (EC 4.3.2.1). Genes: MGYG_02996 (E4UQ69)
  2-(N(omega)-L-arginino)succinate = fumarate + L-arginine [RHEA:24020]

Sub-pathway: N(2)-acetyl-L-ornithine from L-glutamate
Step 1 of 4: amino-acid N-acetyltransferase (EC 2.3.1.1). Genes: MGYG_07584 (E4V3K4)
  L-glutamate + acetyl-CoA = N-acetyl-L-glutamate + CoA + H(+) [RHEA:24292]
Step 1 of 4: amino-acid N-acetyltransferase (EC 2.3.1.1); glutamate N-acetyltransferase (EC 2.3.1.35). Genes: MGYG_04340 (E4USI2)
  L-glutamate + acetyl-CoA = N-acetyl-L-glutamate + CoA + H(+) [RHEA:24292]
  N(2)-acetyl-L-ornithine + L-glutamate = N-acetyl-L-glutamate + L-ornithine [RHEA:15349]

Not placed at a step:
Other members. Genes: MGYG_02227 (E4UQI4), MGYG_00240 (E5QYA5), MGYG_00885 (E5R2H3)

Pathway: L-arginine biosynthesis (amino-acid biosynthesis) in Nannizzia gypsea CBS 118893.
